Slc19a3
Organism: Mus musculus (translated from human by orthology)
Identifier: Q99PL8
Protein name: Thiamine transporter 2

Regulation collected from pathway and interaction resources:
1. Sp1 induces transcription of Slc19a3 [ExTRI, RegNetwork, SIGNOR, TRED, TRRUST, DoRothEA confidence A; PMID 15217784, 23989004, 24525018]
2. Sp3 (Transcription factor Sp3) induces transcription of Slc19a3 [JASPAR, SIGNOR, TRRUST, DoRothEA confidence A; PMID 15217784]